One subsystem of AGORA2 Bifidobacterium indicum LMG 11587 DSM 20214, a genome-scale metabolic model of Bifidobacterium indicum LMG 11587 DSM 20214, version 2.01: 11 reactions and 10 genes.

1. adenylsuccinate lyase, EC 4.3.2.2
   N6-(1,2-Dicarboxyethyl)-AMP ⇌ AMP + Fumarate  (cytosol)
   Genes: BINDI_RS04530

2. adenylosuccinate lyase, EC 4.3.2.2
   (S)-2-[5-Amino-1-(5-phospho-D-ribosyl)imidazole-4-carboxamido]succinate ⇌ 5-Amino-1-(5-Phospho-D-ribosyl)imidazole-4-carboxamide + Fumarate  (cytosol)
   Genes: BINDI_RS04530

3. Phosphoribosylaminoimidazolecarboxamide Formyltransferase, EC 2.1.2.3
   10-Formyltetrahydrofolate + 5-Amino-1-(5-Phospho-D-ribosyl)imidazole-4-carboxamide ⇌ 5-Formamido-1-(5-phospho-D-ribosyl)imidazole-4-carboxamide + 5,6,7,8-Tetrahydrofolate  (cytosol)
   Genes: BINDI_RS03215 and BINDI_RS03215

4. IMP Cyclohydrolase, EC 2.1.2.3, 3.5.4.10
   H2O + IMP ⇌ 5-Formamido-1-(5-phospho-D-ribosyl)imidazole-4-carboxamide  (cytosol)
   Genes: BINDI_RS03215 and BINDI_RS03215

5. Glutamine Phosphoribosyldiphosphate Amidotransferase, EC 2.4.2.14
   L-glutamine + H2O + 5-Phospho-alpha-D-ribose 1-diphosphate → L-glutamate + Diphosphate + 5-Phospho-beta-D-ribosylamine  (cytosol)
   Genes: BINDI_RS04830

6. phosphoribosylglycinamide synthetase, EC 6.3.4.13
   ATP + Glycine + 5-Phospho-beta-D-ribosylamine → ADP + N1-(5-Phospho-D-ribosyl)glycinamide + H+ + phosphate  (cytosol)
   Genes: BINDI_RS04840

7. GAR transformylase-T, EC 2.1.2.-
   ATP + Formate + N1-(5-Phospho-D-ribosyl)glycinamide → ADP + N2-Formyl-N1-(5-phospho-D-ribosyl)glycinamide + H+ + phosphate  (cytosol)
   Genes: BINDI_RS04815

8. Phosphoribosylformylglycinamidine Synthase, EC 6.3.5.3
   ATP + N2-Formyl-N1-(5-phospho-D-ribosyl)glycinamide + L-glutamine + H2O → ADP + 2-(Formamido)-N1-(5-phospho-D-ribosyl)acetamidine + L-glutamate + H+ + phosphate  (cytosol)
   Genes: BINDI_RS04825 and BINDI_RS04825 and unknown gene

9. phosphoribosylaminoimidazole synthase, EC 6.3.3.1
   ATP + 2-(Formamido)-N1-(5-phospho-D-ribosyl)acetamidine → ADP + 5-amino-1-(5-phospho-D-ribosyl)imidazole + 2 H+ + phosphate  (cytosol)
   Genes: BINDI_RS04835

10. Phosphoribosylaminoimidazole carboxylase, EC 4.1.1.21
   5-amino-1-(5-phospho-D-ribosyl)imidazole + ATP + Bicarbonate → 5-amino-1-(5-phospho-D-ribosyl)imidazole-4-carboxylate + ADP + H+ + phosphate  (cytosol)
   Genes: BINDI_RS04875 and BINDI_RS04870

11. phosphoribosylaminoimidazolesuccinocarboxamide synthase, EC 6.3.2.6
   5-amino-1-(5-phospho-D-ribosyl)imidazole-4-carboxylate + L-aspartate + ATP → (S)-2-[5-Amino-1-(5-phospho-D-ribosyl)imidazole-4-carboxamido]succinate + ADP + H+ + phosphate  (cytosol)
   Genes: BINDI_RS04820

Subsystem: Purine synthesis